A KEGG organism pathway
Organism: Renibacterium salmoninarum (Prokaryotes > Bacteria > Actinomycetota > Renibacterium)
The steps and any description are KEGG's general ones. This genome's genes are matched to them by orthology.

Genes:
* RSal33209_3252: ribonuclease E [K08300; EC 3.1.26.12]
* RSal33209_0332: Enolase [K01689; EC 4.2.1.11]
* RSal33209_0672: polyribonucleotide nucleotidyltransferase [K00962; EC 2.7.7.8]
* RSal33209_0923: ATP-dependent RNA helicase [K05592; EC 5.6.2.7]
* recQ (RSal33209_0027): ATP-dependent DNA helicase [K03654; EC 5.6.2.4]
* RSal33209_1432: transcription termination factor Rho [K03628]
* RSal33209_0702: RNA-metabolising metallo-beta-lactamase [K12574; EC 3.1.-.-]
* RSal33209_1018: Zn-dependant hydrolase, beta-lactamase family [K12574; EC 3.1.-.-]
* dnaK (RSal33209_1909): chaperone protein [K04043]
* RSal33209_0482: chaperonin GroEL [K04077; EC 5.6.1.7]
* RSal33209_1768: 60 kDa chaperonin GroEL [K04077; EC 5.6.1.7]
* RSal33209_0965: polyphosphate kinase [K00937; EC 2.7.4.1]
* RSal33209_0767: conserved hypothetical protein [K22468; EC 2.7.4.34]
* RSal33209_3545: tRNA nucleotidyltransferase [K00970; EC 2.7.7.19]

This pathway is RNA degradation - Renibacterium salmoninarum.
KEGG pathway rsa03018
Class: Genetic Information Processing > Folding, sorting and degradation

The correct processing, quality control and turnover of cellular RNA molecules are critical to many aspects in the expression of genetic information. In eukaryotes, two major pathways of mRNA decay exist and both pathways are initiated by poly(A) shortening of the mRNA. In the 5' to 3' pathway, this is followed by decapping which then permits the 5' to 3' exonucleolytic degradation of transcripts. In the 3' to 5' pathway, the exosome, a large multisubunit complex, plays a key role. The exosome exists in archaeal cells, too. In bacteria, endoribonuclease E, a key enzyme involved in RNA decay and processing, organizes a protein complex called degradosome. RNase E or R interacts with the phosphate-dependent exoribonuclease polynucleotide phosphorylase, DEAD-box helicases, and additional factors in the RNA-degrading complex.
